# Nucleotide excision repair - Paraperibacillus marinus
KEGG pathway pmaf03420
Organism: Paraperibacillus marinus (Prokaryotes > Bacteria > Bacilli > Paraperibacillus)
The steps and any description are KEGG's general ones. This genome's genes are matched to them by orthology.
Only part of this genome's gene assignments is listed here.
Class: Genetic Information Processing > Replication and repair

[Genes]
- ligA (V1498_02200): DNA ligase (NAD+) [K01972; EC 6.5.1.2]
- polA (V1498_05190): DNA polymerase I [K02335; EC 2.7.7.7]
- pcrA (V1498_02195): DNA helicase PcrA [K03657; EC 5.6.2.4]
- V1498_16215: ATP-dependent helicase [K03657; EC 5.6.2.4]
- uvrB (V1498_19090): excinuclease ABC subunit B [K03702]
- mfd (V1498_00310): transcription-repair coupling factor (superfamily II helicase) [K03723; EC 5.6.2.4]
- V1498_09040: ATP-dependent DNA helicase [K10844; EC 5.6.2.3]
